TRNA-queuosine biosynthesis in Aquirufa nivalisilvae

Class: tRNA modification. Proteins placed by automatic annotation (unreviewed entries).

Member: tRNA-guanosine(34) preQ1 transglycosylase (EC 2.4.2.29). Genes: tgt (HME7025_00111, A0A2S2DRH8)
  7-aminomethyl-7-carbaguanine + guanosine(34) in tRNA = 7-aminomethyl-7-carbaguanosine(34) in tRNA + guanine [RHEA:24104]
Member: S-adenosylmethionine:tRNA ribosyltransferase-isomerase (EC 2.4.99.17). Genes: queA (HME7025_00984, A0A2S2DTY4), queA (HME7025_01247, A0A2S2DUW5)
  7-aminomethyl-7-carbaguanosine(34) in tRNA + S-adenosyl-L-methionine = epoxyqueuosine(34) in tRNA + adenine + L-methionine + 2 H(+) [RHEA:32155]
Member: epoxyqueuosine reductase (EC 1.17.99.6). Genes: queG (HME7025_01160, A0A2S2DUI9)
  epoxyqueuosine(34) in tRNA + AH2 = queuosine(34) in tRNA + A + H2O [RHEA:32159]
